Organism: Spirodela polyrhiza
Source: MapMan bin assignment (PLAZA 5.0)

Genes assigned to this bin (1):
- Spipo3G0015100

MapMan bin: RNA processing > organelle machinery > RNA modification > C-to-U RNA editing > PPR-type RNA editing factor activities > RNA editing factor (MEF26)
Identifier: 16.11.3.3.4.35
Parent bin: RNA processing > organelle machinery > RNA modification > C-to-U RNA editing > PPR-type RNA editing factor activities
